Type II diabetes mellitus - Neogale vison (American mink)
KEGG pathway nvs04930
Organism: Neogale vison (American mink) (Eukaryotes > Animals > Mammals > Carnivora)
Derived from the reference map by orthology, which does not show that the pathway is active here.
Class: Human Diseases > Endocrine and metabolic disease

Insulin resistance is strongly associated with type II diabetes. "Diabetogenic" factors including FFA, TNFalpha and cellular stress induce insulin resistance through inhibition of IRS1 functions. Serine/threonine phosphorylation, interaction with SOCS, regulation of the expression, modification of the cellular localization, and degradation represent the molecular mechanisms stimulated by them. Various kinases (ERK, JNK, IKKbeta, PKCzeta, PKCtheta and mTOR) are involved in this process. The development of type II diabetes requires impaired beta-cell function. Chronic hyperglycemia has been shown to induce multiple defects in beta-cells. Hyperglycemia has been proposed to lead to large amounts of reactive oxygen species (ROS) in beta-cells, with subsequent damage to cellular components including PDX-1. Loss of PDX-1, a critical regulator of insulin promoter activity, has also been proposed as an important mechanism leading to beta-cell dysfunction. Although there is little doubt as to the importance of genetic factors in type II diabetes, genetic analysis is difficult due to complex interaction among multiple susceptibility genes and between genetic and environmental factors. Genetic studies have therefore given very diverse results. Kir6.2 and IRS are two of the candidate genes. It is known that Kir6.2 and IRS play central roles in insulin secretion and insulin signal transmission, respectively.

[Interactions and regulation (reference wiring, genes placed by orthology)]
  ADIPOQ acts indirectly on SLC2A4.
  INS activates INSR.
  INSR activates IRS1 and IRS1 group (IRS1, IRS2, IRS4, 122896052 [IRS3]).
  INSR acts indirectly on MAPK3/MAPK1.
  IRS1 group activates PIK3CD group (PIK3CD, PIK3CA, PIK3CB, PIK3R3, PIK3R2, PIK3R1).
  PIK3CD group acts indirectly on SLC2A4, MTOR and PRKCZ.
  PRKCZ inhibits IRS1 group by phosphorylation.
  MTOR inhibits IRS1 group by phosphorylation.
  IRS1 activates PIK3CD group.
  MAPK3/MAPK1 acts indirectly on IRS1 group.
  TNF acts indirectly on IKBKB, MAPK10/MAPK8/MAPK9 and MTOR.
  MAPK10/MAPK8/MAPK9 inhibits IRS1 group by phosphorylation.
  MAPK10/MAPK8/MAPK9 is linked to Fatty acid (relation type not given).
  IKBKB inhibits IRS1 group by phosphorylation.
  IKBKB is linked to Fatty acid (relation type not given).
  SOCS1 group (SOCS1, SOCS2, SOCS3, SOCS4) inhibits IRS1 group and INSR.
  PRKCE/PRKCD inhibits IRS1 group by phosphorylation.
  PRKCE/PRKCD is linked to D-Glucose (relation type not given).
  PDX1 induces expression of INS.
  ABCC8 is linked to ATP (relation type not given).
  ABCC8 acts indirectly on CACNA1A group (CACNA1A, CACNA1B, CACNA1C, CACNA1D, CACNA1E, CACNA1G).
  CACNA1A group is linked to INS via Calcium cation.
  KCNJ11 is linked to ATP and Potassium cation (relation type not given).
  KCNJ11 acts indirectly on CACNA1A group.
  MAFA induces expression of INS.
  SLC2A2 is linked to D-Glucose (relation type not given).
  HK3 group (HK3, HKDC1, HK1, HK2, GCK) is linked to D-Glucose (relation type not given).
  HK3 group acts indirectly on PKM/PKLR.
  PKM/PKLR is linked to Pyruvate (relation type not given).

[Genes]
  MAPK10 (122889452): mitogen-activated protein kinase 10 isoform X1 [K04440; EC 2.7.11.24]
  IKBKB (122889856): inhibitor of nuclear factor kappa-B kinase subunit beta isoform X1 [K07209; EC 2.7.11.10]
  SOCS2 (122891437): suppressor of cytokine signaling 2 isoform X1 [K04695]
  CACNA1C (122892214): voltage-dependent L-type calcium channel subunit alpha-1C [K04850]
  HK3 (122892422): hexokinase-3 [K00844; EC 2.7.1.1]
  SOCS4 (122893081): suppressor of cytokine signaling 4 [K04697]
  PKM (122893862): pyruvate kinase PKM isoform X1 [K00873; EC 2.7.1.40]
  MAPK3 (122895342): mitogen-activated protein kinase 3 [K04371; EC 2.7.11.24]
  SOCS1 (122895378): suppressor of cytokine signaling 1 [K04694]
  122896052: insulin receptor substrate 3 [K17445]
  IRS4 (122897407): insulin receptor substrate 4 [K17446]
  PRKCZ (122899350): protein kinase C zeta type isoform X1 [K18952; EC 2.7.11.13]
  PIK3CD (122899425): phosphatidylinositol 4,5-bisphosphate 3-kinase catalytic subunit delta isoform isoform X1 [K00922; EC 2.7.1.153]
  MTOR (122899446): serine/threonine-protein kinase mTOR [K07203; EC 2.7.11.1]
  PIK3R3 (122899916): phosphatidylinositol 3-kinase regulatory subunit gamma [K02649]
  TNF (122899945): tumor necrosis factor isoform X1 [K03156]
  HKDC1 (122900744): hexokinase HKDC1 [K00844; EC 2.7.1.1]
  HK1 (122900745): hexokinase-1 [K00844; EC 2.7.1.1]
  MAPK8 (122900866): mitogen-activated protein kinase 8 isoform X1 [K04440; EC 2.7.11.24]
  IRS1 (122902369): insulin receptor substrate 1 [K16172]
  MAPK1 (122903200): mitogen-activated protein kinase 1 [K04371; EC 2.7.11.24]
  GCK (122905382): hexokinase-4 [K12407; EC 2.7.1.2]
  MAFA (122905495): transcription factor MafA [K07595]
  SOCS3 (122905934): suppressor of cytokine signaling 3 [K04696]
  CACNA1G (122906574): voltage-dependent T-type calcium channel subunit alpha-1G isoform X1 [K04854]
  SLC2A4 (122906692): solute carrier family 2, facilitated glucose transporter member 4 [K07191]
  IRS2 (122907240): insulin receptor substrate 2 [K07187]
  PDX1 (122907820): pancreas/duodenum homeobox protein 1 [K07594]
  SLC2A2 (122908694): solute carrier family 2, facilitated glucose transporter member 2 isoform X1 [K07593]
  PIK3CA (122908712): phosphatidylinositol 4,5-bisphosphate 3-kinase catalytic subunit alpha isoform [K00922; EC 2.7.1.153]
  ADIPOQ (122908788): adiponectin [K07296]
  PIK3CB (122908899): phosphatidylinositol 4,5-bisphosphate 3-kinase catalytic subunit beta isoform [K00922; EC 2.7.1.153]
  CACNA1D (122909338): voltage-dependent L-type calcium channel subunit alpha-1D isoform X1 [K04851]
  PRKCD (122909342): protein kinase C delta type [K06068; EC 2.7.11.13]
  PIK3R2 (122909588): phosphatidylinositol 3-kinase regulatory subunit beta [K02649]
  CACNA1A (122909666): voltage-dependent P/Q-type calcium channel subunit alpha-1A [K04344]
  INSR (122909778): insulin receptor isoform X1 [K04527; EC 2.7.10.1]
  ABCC8 (122912758): ATP-binding cassette sub-family C member 8 isoform X1 [K05032]
  KCNJ11 (122914278): ATP-sensitive inward rectifier potassium channel 11 [K05004]
  INS (122914590): insulin [K04526]
  HK2 (122915030): hexokinase-2 [K00844; EC 2.7.1.1]
  MAPK9 (122915651): mitogen-activated protein kinase 9 isoform X1 [K04440; EC 2.7.11.24]
  PRKCE (122916358): protein kinase C epsilon type [K18050; EC 2.7.11.13]
  CACNA1B (122917048): voltage-dependent N-type calcium channel subunit alpha-1B isoform X1 [K04849]
  PKLR (122918258): pyruvate kinase PKLR isoform X1 [K12406; EC 2.7.1.40]
  CACNA1E (122918592): voltage-dependent R-type calcium channel subunit alpha-1E isoform X1 [K04852]
  PIK3R1 (122918946): phosphatidylinositol 3-kinase regulatory subunit alpha isoform X1 [K02649]

[Compounds on the reference map, across all species]
ATP; Pyruvate; D-Glucose; Calcium cation; Fatty acid; Potassium cation

[Diseases]
  Type 2 diabetes mellitus (H00409)

[Related pathways]
  Apoptosis; Insulin signaling pathway; Adipocytokine signaling pathway; Maturity onset diabetes of the young
